A KEGG organism pathway
Organism: Portunus trituberculatus (swimming crab) (Eukaryotes > Animals > other Arthropods > Crustaceans)
Derived from the reference map by orthology, which does not show that the pathway is active here.

[Genes]
  123516673: integrin alpha-5-like [K06484]
  Ide (123502918): insulin-degrading enzyme-like isoform X1 [K01408; EC 3.4.24.56]
  Lerp (123514540): cation-independent mannose-6-phosphate receptor-like [K06564]

Name of this pathway: Virion - Herpesvirus - Portunus trituberculatus (swimming crab)
KEGG pathway ptru03266
Class: Genetic Information Processing > Information processing in viruses
